Pathway: Amino sugar and nucleotide sugar metabolism - Providencia zhijiangensis
KEGG pathway pzj00520
Organism: Providencia zhijiangensis (Prokaryotes > Bacteria > Enterobacteria > Providencia)
Derived from the reference map by orthology, which does not show that the pathway is active here.
Only part of this genome's gene assignments is listed here.
Class: Metabolism > Glycan biosynthesis and metabolism

UDP-MurNAc biosynthesis, Fru-6P => UDP-MurNAc (module M00995, complete in this genome):
Step 1: D-Fructose 6-phosphate => D-Glucosamine 6-phosphate. L-Glutamine + D-Fructose 6-phosphate <=> L-Glutamate + D-Glucosamine 6-phosphate (R00768, EC 2.6.1.16). Catalysed by glutamine---fructose-6-phosphate transaminase (isomerizing): glmS (QS795_000140).
Step 2: D-Glucosamine 6-phosphate <=> alpha-D-Glucosamine 1-phosphate. alpha-D-Glucosamine 1-phosphate <=> D-Glucosamine 6-phosphate (R02060, EC 5.4.2.10). Catalysed by phosphoglucosamine mutase: glmM (QS795_015835).
Step 3: alpha-D-Glucosamine 1-phosphate => N-Acetyl-alpha-D-glucosamine 1-phosphate. Acetyl-CoA + alpha-D-Glucosamine 1-phosphate <=> CoA + N-Acetyl-alpha-D-glucosamine 1-phosphate (R05332, EC 2.3.1.157). Catalysed by bifunctional UDP-N-acetylglucosamine pyrophosphorylase / glucosamine-1-phosphate N-acetyltransferase: glmU (QS795_000145).
Step 4: N-Acetyl-alpha-D-glucosamine 1-phosphate => UDP-N-acetyl-alpha-D-glucosamine. UTP + N-Acetyl-alpha-D-glucosamine 1-phosphate <=> Diphosphate + UDP-N-acetyl-alpha-D-glucosamine (R00416, EC 2.7.7.23). Catalysed by bifunctional UDP-N-acetylglucosamine pyrophosphorylase / glucosamine-1-phosphate N-acetyltransferase: glmU.
Step 5: UDP-N-acetyl-alpha-D-glucosamine => UDP-N-acetyl-3-(1-carboxyvinyl)-D-glucosamine. Phosphoenolpyruvate + UDP-N-acetyl-alpha-D-glucosamine <=> UDP-N-acetyl-3-(1-carboxyvinyl)-D-glucosamine + Orthophosphate (R00660, EC 2.5.1.7). Catalysed by UDP-N-acetylglucosamine 1-carboxyvinyltransferase: murA (QS795_014475).
Step 6: UDP-N-acetyl-3-(1-carboxyvinyl)-D-glucosamine => UDP-N-acetylmuramate. UDP-N-acetylmuramate + NAD+ <=> UDP-N-acetyl-3-(1-carboxyvinyl)-D-glucosamine + NADH + H+ (R03191, EC 1.3.1.98). Catalysed by UDP-N-acetylmuramate dehydrogenase: murB (QS795_016740). Alternatively: UDP-N-acetylmuramate + NADP+ <=> UDP-N-acetyl-3-(1-carboxyvinyl)-D-glucosamine + NADPH + H+ (R03192, EC 1.3.1.98). Catalysed by UDP-N-acetylmuramate dehydrogenase: murB.

UDP-Glc biosynthesis, Glc => UDP-Glc (module M00549, partly present):
Step 1: alpha-D-Glucose => alpha-D-Glucose 6-phosphate. Reaction R01786 or R02189.
Step 2: alpha-D-Glucose 6-phosphate <=> D-Glucose 1-phosphate. D-Glucose 1-phosphate <=> alpha-D-Glucose 6-phosphate (R00959, EC 5.4.2.2). Catalysed by phosphoglucomutase: pgm (QS795_005490).
Step 3: D-Glucose 1-phosphate <=> UDP-glucose. UTP + D-Glucose 1-phosphate <=> Diphosphate + UDP-glucose (R00289, EC 2.7.7.9). Catalysed by UTP--glucose-1-phosphate uridylyltransferase: galU (QS795_008905).

Further reactions:
* 1,6-Anhydro-N-acetyl-beta-muramate => N-Acetylmuramic acid 6-phosphate. ATP + 1,6-Anhydro-N-acetyl-beta-muramate + H2O <=> ADP + N-Acetylmuramic acid 6-phosphate (R12755, EC 2.7.1.170). Catalysed by anhydro-N-acetylmuramic acid kinase: anmK (QS795_007165).
* N-Acetyl-D-glucosamine => N-Acetyl-D-glucosamine 6-phosphate. ATP + N-Acetyl-D-glucosamine <=> ADP + N-Acetyl-D-glucosamine 6-phosphate (R01201, EC 2.7.1.59). Catalysed by N-acetylglucosamine kinase: nagK (QS795_000050).
* D-Fructose 6-phosphate <=> D-Mannose 6-phosphate. D-Mannose 6-phosphate <=> D-Fructose 6-phosphate (R00772, EC 5.3.1.8). Catalysed by mannose-6-phosphate isomerase: manA (QS795_008590).
* UDP-glucose <=> UDP-alpha-D-galactose (R00291, EC 5.1.3.2). Catalysed by UDP-glucose 4-epimerase: galE (QS795_017080).
* D-Glucosamine 6-phosphate => D-Fructose 6-phosphate. D-Glucosamine 6-phosphate + H2O <=> D-Fructose 6-phosphate + Ammonia (R00765, EC 3.5.99.6). Catalysed by glucosamine-6-phosphate deaminase: nagB (QS795_004550).
* UDP-N-acetyl-alpha-D-glucosamine <=> UDP-N-acetyl-D-mannosamine (R00420, EC 5.1.3.14). Catalysed by UDP-N-acetylglucosamine 2-epimerase (non-hydrolysing): wecB (QS795_016365).
* N-Acetyl-D-glucosamine 6-phosphate => D-Glucosamine 6-phosphate. N-Acetyl-D-glucosamine 6-phosphate + H2O <=> D-Glucosamine 6-phosphate + Acetate (R02059, EC 3.5.1.25). Catalysed by N-acetylglucosamine-6-phosphate deacetylase: nagA (QS795_004545).
* N-Acetyl-D-glucosamine => N-Acetyl-D-glucosamine 6-phosphate. Protein N(pi)-phospho-L-histidine + N-Acetyl-D-glucosamine <=> Protein histidine + N-Acetyl-D-glucosamine 6-phosphate (R05199, EC 2.7.1.193). Catalysed by sugar PTS system EIIA component: crr (QS795_011335); N-acetylglucosamine PTS system EIICBA or EIICB component: nagE (QS795_004555).
* Chitobiose => N-Acetyl-D-glucosamine. Chitobiose + H2O <=> 2 N-Acetyl-D-glucosamine (R00022, EC 3.2.1.52). Catalysed by beta-N-acetylhexosaminidase: nagZ (QS795_009970).
* N-Acetylmuramic acid 6-phosphate <=> N-Acetyl-D-glucosamine 6-phosphate. (R)-Lactate + N-Acetyl-D-glucosamine 6-phosphate <=> N-Acetylmuramic acid 6-phosphate + H2O (R08555, EC 4.2.1.126). Catalysed by N-acetylmuramic acid 6-phosphate etherase: murQ (QS795_001420), murQ (QS795_003780).
* N-Acetylmuramate => N-Acetylmuramic acid 6-phosphate. N-Acetylmuramate + Protein N(pi)-phospho-L-histidine <=> N-Acetylmuramic acid 6-phosphate + Protein histidine (R08559, EC 2.7.1.192). Catalysed by sugar PTS system EIIA component: crr; N-acetylmuramic acid PTS system EIICB component: murP (QS795_001415).
* alpha-D-Glucose 6-phosphate <=> beta-D-Fructose 6-phosphate (R02740, EC 5.3.1.9). Catalysed by glucose-6-phosphate isomerase: pgi (QS795_001780).
* alpha-D-Glucose 6-phosphate <=> D-Fructose 6-phosphate (R13199, EC 5.3.1.9). Catalysed by glucose-6-phosphate isomerase: pgi.
* D-Glucose 1-phosphate <=> ADP-glucose. ATP + D-Glucose 1-phosphate <=> Diphosphate + ADP-glucose (R00948, EC 2.7.7.27). Catalysed by glucose-1-phosphate adenylyltransferase: glgC (QS795_015445).
* D-Glucose 1-phosphate => dTDP-glucose. dTTP + D-Glucose 1-phosphate <=> Diphosphate + dTDP-glucose (R02328, EC 2.7.7.24). Catalysed by glucose-1-phosphate thymidylyltransferase: rfbA (QS795_016350).
* D-Mannose => D-Mannose 6-phosphate. Protein N(pi)-phospho-L-histidine + D-Mannose <=> Protein histidine + D-Mannose 6-phosphate (R02630, EC 2.7.1.191). Catalysed by mannose PTS system EIIAB component: manX (QS795_009145); mannose PTS system EIID component: QS795_009155.
* D-Glucose => alpha-D-Glucose 6-phosphate. Protein N(pi)-phospho-L-histidine + D-Glucose <=> Protein histidine + alpha-D-Glucose 6-phosphate (R02738, EC 2.7.1.199). Catalysed by sugar PTS system EIIA component: crr.

Modules complete in this genome:
* UDP-GlcNAc biosynthesis, prokaryotes, Fru-6P => UDP-GlcNAc (M00909)
* UDP-MurNAc biosynthesis, Fru-6P => UDP-MurNAc (M00995)
